MapMan bin: Multi-process regulation > circadian clock system
Species: Solanum lycopersicum
Database: MapMan bin assignment (MapMan store resource 539)
Identifier: 27.1
Parent bin: Multi-process regulation
Child terms with annotated genes: Multi-process regulation > circadian clock system > core oscillator protein (LHY/CCA1) (1); Multi-process regulation > circadian clock system > night-time repressor (COR27) (4); Multi-process regulation > circadian clock system > transcriptional coregulator (CSU4) of CCA1 activity (1); Multi-process regulation > circadian clock system > evening oscillator protein (TOC1) (2); Multi-process regulation > circadian clock system > time-of-day-dependent expressed repressor (PRR) (4); Multi-process regulation > circadian clock system > morning element regulation (6); Multi-process regulation > circadian clock system > evening element regulation (17); Multi-process regulation > circadian clock system > regulatory protein (TIC) (1); Multi-process regulation > circadian clock system > regulatory protein (FIO1) (1); Multi-process regulation > circadian clock system > regulatory protein (XCT) of light-dependent circadian clock (1)

Multi-process regulation > circadian clock system > core oscillator protein (LHY/CCA1) (1):
LOC101261662

Multi-process regulation > circadian clock system > night-time repressor (COR27) (4):
LOC101251726, LOC101264074, LOC101253889, Solyc03g026000

Multi-process regulation > circadian clock system > transcriptional coregulator (CSU4) of CCA1 activity (1):
Solyc03g111330

Multi-process regulation > circadian clock system > evening oscillator protein (TOC1) (2):
- LOC101259425 (two-component response regulator-like APRR1)
- Solyc06g069690

Multi-process regulation > circadian clock system > time-of-day-dependent expressed repressor (PRR) (4):
LOC101249224 LOC101250283 LOC101262866 Solyc04g049670

Multi-process regulation > circadian clock system > morning element regulation (6):
LOC101245795, LOC100736459, TCP14, Solyc02g094290, LOC101260134, TCP15

Multi-process regulation > circadian clock system > evening element regulation (17):
LOC101267430, PCL1, LOC101267898, Solyc06g076960, LOC101245619, Solyc06g062480, LOC100316888, LOC101259846, LOC101256688, LOC101264785, Solyc04g009050, Solyc06g051680, LNK1, LOC101268174, LOC101253545, Solyc06g005680, ARS1

Multi-process regulation > circadian clock system > regulatory protein (TIC) (1):
LOC101257597

Multi-process regulation > circadian clock system > regulatory protein (FIO1) (1):
Solyc01g098460

Multi-process regulation > circadian clock system > regulatory protein (XCT) of light-dependent circadian clock (1):
- LOC101244814 (protein XAP5 CIRCADIAN TIMEKEEPER)
